Organism: Phyllostachys edulis
Source: MapMan bin assignment (PLAZA 5.0)

Genes assigned to this bin (1):
- PH02Gene23036

MapMan bin: Protein translocation > nucleus > nucleocytoplasmic transport > nuclear pore complex (NPC) > outer ring > scaffold nucleoporin (NUP96/MOS3)
Identifier: 23.5.1.1.1.4
Parent bin: Protein translocation > nucleus > nucleocytoplasmic transport > nuclear pore complex (NPC) > outer ring
